One subsystem of KBase model GCF_000015145.1, a genome-scale metabolic model of Hyperthermus butylicus DSM 5456: 8 reactions and 16 genes.
The model file names no subsystems; reactions are grouped by the subsystem or pathway that their identifiers have in BiGG, VMH, KEGG or MetaCyc, so a group may be only a fragment of its pathway.

1. Cadmium-translocating P-type ATPase, EC 3.6.3.3, 3.6.3.46, 3.A.3.-.-
   H2O [cytosol] + ATP [cytosol] + Cd2+ [cytosol] → ADP [cytosol] + Phosphate [cytosol] + H+ [cytosol] + Cd2+ [extracellular space]
   Genes: HBUT_RS09025 and HBUT_RS06655 and HBUT_RS08880 and HBUT_RS05170 and HBUT_RS09020 and HBUT_RS08875 and HBUT_RS01065

2. iron (II) transport via ABC system
   H2O [cytosol] + ATP [cytosol] + Fe2+ [extracellular space] → ADP [cytosol] + Phosphate [cytosol] + H+ [cytosol] + Fe2+ [cytosol]
   Genes: feoB [HBUT_RS00835]

3. phosphate-transporting ATPase, EC 3.6.3.27, 3.A.1.7.-, 7.3.2.1
   H2O [cytosol] + ATP [cytosol] + Phosphate [extracellular space] ⇌ ADP [cytosol] + 2 Phosphate [cytosol] + H+ [cytosol]
   Genes: HBUT_RS03310 and HBUT_RS03305 and pstC [HBUT_RS03300] and pstS [HBUT_RS03295]

4. zinc transport via ABC system, EC 3.A.1.15.-, 7.2.2.s
   H2O [cytosol] + ATP [cytosol] + Zn2+ [extracellular space] → ADP [cytosol] + Phosphate [cytosol] + Zn2+ [cytosol] + H+ [cytosol]
   Genes: HBUT_RS01900 and HBUT_RS01910 and HBUT_RS07785

5. sulfate-transporting ATPase, EC 3.6.3.25
   H2O [cytosol] + ATP [cytosol] + Sulfate [extracellular space] → ADP [cytosol] + Phosphate [cytosol] + Sulfate [cytosol] + H+ [cytosol]
   Genes: HBUT_RS07845

6. Hydrogen sulfide oxidation
   Sulfate + H+ → 2 O2 + H2S  (cytosol)

7. ATP phosphohydrolase (ferric-ion-transporting), EC 3.6.3.30, 7.2.2.e
   H2O [cytosol] + ATP [cytosol] + fe3 [extracellular space] → ADP [cytosol] + Phosphate [cytosol] + H+ [cytosol] + fe3 [cytosol]

8. Mercury (Hg+2) ABC transporter
   H2O [cytosol] + ATP [cytosol] + Hg2+ [cytosol] → ADP [cytosol] + Phosphate [cytosol] + H+ [cytosol] + Hg2+ [extracellular space]
   Genes: HBUT_RS09025 and HBUT_RS06655 and HBUT_RS08880 and HBUT_RS05170 and HBUT_RS09020 and HBUT_RS08875 and HBUT_RS01065

Genes: HBUT_RS09025, HBUT_RS06655, HBUT_RS08880, HBUT_RS05170, HBUT_RS09020, HBUT_RS08875, HBUT_RS01065, feoB, HBUT_RS03310, HBUT_RS03305, pstC, pstS, HBUT_RS01900, HBUT_RS01910, HBUT_RS07785, HBUT_RS07845

Subsystem: Inorganic Ion Transport and Metabolism